Propanoate degradation in Reinekea forsetii

Class: Organic acid metabolism. Proteins placed by automatic annotation (unreviewed entries).

Member: aconitate hydratase (EC 4.2.1.3); 2-methylisocitrate dehydratase (EC 4.2.1.99). Genes: REIFOR_02100 (A0A2K8KVH3)
  citrate = D-threo-isocitrate [RHEA:10336]
  (2S,3R)-3-hydroxybutane-1,2,3-tricarboxylate = 2-methyl-cis-aconitate + H2O [RHEA:17941]
Member: methylisocitrate lyase (EC 4.1.3.30). Genes: prpB (REIFOR_02263, A0A2K8KXW9)
  (2S,3R)-3-hydroxybutane-1,2,3-tricarboxylate = pyruvate + succinate [RHEA:16809]
Member: 2-methylcitrate dehydratase (EC 4.2.1.79). Genes: REIFOR_02261 (A0A2K8KW63)
  (2S,3S)-2-methylcitrate = 2-methyl-cis-aconitate + H2O [RHEA:17725]
